Pathway: Teichoic acid biosynthesis - Keratinibaculum paraultunense
KEGG pathway kpar00552
Organism: Keratinibaculum paraultunense (Prokaryotes > Bacteria > other Bacillota > Keratinibaculum)
Derived from the reference map by orthology, which does not show that the pathway is active here.
Class: Metabolism > Glycan biosynthesis and metabolism

[Reactions]
- di-trans,poly-cis-Undecaprenyl diphosphate => di-trans,poly-cis-Undecaprenyl phosphate. di-trans,poly-cis-Undecaprenyl diphosphate + H2O <=> di-trans,poly-cis-Undecaprenyl phosphate + Orthophosphate (R05627, EC 3.6.1.27). Catalysed by undecaprenyl-diphosphatase: uppP (JL105_05150); undecaprenyl-diphosphatase: JL105_09275.
- UDP-N-acetyl-D-glucosamine + di-trans,poly-cis-Undecaprenyl phosphate => N-Acetyl-alpha-D-glucosaminyl-diphospho-ditrans,octacis-undecaprenol. UDP-N-acetyl-D-glucosamine + di-trans,poly-cis-Undecaprenyl phosphate <=> N-Acetyl-alpha-D-glucosaminyl-diphospho-ditrans,octacis-undecaprenol + UMP (R12859, EC 2.7.8.33). Catalysed by UDP-GlcNAc:undecaprenyl-phosphate/decaprenyl-phosphate GlcNAc-1-phosphate transferase: JL105_04840, JL105_08305.
- N-Acetyl-alpha-D-glucosaminyl-diphospho-ditrans,octacis-undecaprenol + UDP-N-acetyl-D-mannosamine => N-Acetyl-beta-D-mannosaminyl-(1->4)-N-acetyl-alpha-D-glucosaminyl-diphospho-ditrans,octacis-undecaprenol. UDP-N-acetyl-D-mannosamine + N-Acetyl-alpha-D-glucosaminyl-diphospho-ditrans,octacis-undecaprenol <=> N-Acetyl-beta-D-mannosaminyl-(1->4)-N-acetyl-alpha-D-glucosaminyl-diphospho-ditrans,octacis-undecaprenol + UDP (R06129, EC 2.4.1.187). Catalysed by N-acetylglucosaminyldiphosphoundecaprenol N-acetyl-beta-D-mannosaminyltransferase: JL105_01495.
- CDP-ribitol + Und-PP-GlcNAc-ManNAc-GroP-RboP => PolyRboP-WTA. n CDP-ribitol + Und-PP-GlcNAc-ManNAc-GroP-RboP <=> n CMP + PolyRboP-WTA (R12865, EC 2.7.8.47). Catalysed by CDP-ribitol ribitolphosphotransferase / teichoic acid ribitol-phosphate polymerase: JL105_07995.
- (GlcNAc)1 (Gro)2 (ManNAc)1 (P)2 (PP-Und)1 + CDP-ribitol => (GlcNAc)1 (Gro)2 (ManNAc)1 (Rib-ol)1 (*)1 (P)3 (PP-Und)1. n CDP-ribitol + G13172 <=> n CMP + G13173 (R12869, EC 2.7.8.14). Catalysed by CDP-ribitol ribitolphosphotransferase / teichoic acid ribitol-phosphate polymerase: JL105_07995.
- Phosphatidylglycerol + Glc2-DAG => GroP-Glc2DAG. Phosphatidylglycerol + Glc2-DAG <=> 1,2-Diacyl-sn-glycerol + GroP-Glc2DAG (R12900, EC 2.7.8.20). Catalysed by lipoteichoic acid synthase: JL105_00860, JL105_00870.
- Phosphatidylglycerol + GroP-Glc2DAG => Polyglycerolphosphate lipoteichoic acid. n Phosphatidylglycerol + GroP-Glc2DAG <=> n 1,2-Diacyl-sn-glycerol + Polyglycerolphosphate lipoteichoic acid (R12901). Catalysed by lipoteichoic acid synthase: JL105_00860, JL105_00870.
- Phosphatidylglycerol + GroP-Gal-Glc-DAG => Polyglycerolphosphate lipoteichoic acid. n Phosphatidylglycerol + GroP-Gal-Glc-DAG <=> n 1,2-Diacyl-sn-glycerol + Polyglycerolphosphate lipoteichoic acid (R12813). Catalysed by lipoteichoic acid synthase: JL105_00860, JL105_00870.

[Other genes on the map]
- JL105_09960: LCP family protein [K01005; EC 2.7.8.-]
- JL105_10405: LCP family protein [K01005; EC 2.7.8.-]
